Pathway: Carbon fixation pathways in prokaryotes - Desulfovibrio fairfieldensis
KEGG pathway dfi00720
Organism: Desulfovibrio fairfieldensis (Prokaryotes > Bacteria > Thermodesulfobacteriota > Desulfovibrio)
Genes are placed on KEGG's reference pathway by orthology. The organism may not use every step.
Class: Metabolism > Energy metabolism

[Phosphate acetyltransferase-acetate kinase pathway, acetyl-CoA => acetate (module M00579, complete in this genome)]
(1) Acetyl-CoA <=> Acetyl phosphate. Acetyl-CoA + Orthophosphate <=> CoA + Acetyl phosphate (R00230, EC 2.3.1.8). Catalysed by phosphate acetyltransferase: AXF13_15610.
(2) Acetyl phosphate <=> Acetate. ATP + Acetate <=> ADP + Acetyl phosphate (R00315, EC 2.7.2.1). Catalysed by acetate kinase: AXF13_15605.

[Reductive citrate cycle (Arnon-Buchanan cycle) (module M00173, partly present)]
(1) Acetyl-CoA => Pyruvate. 2 Reduced ferredoxin + Acetyl-CoA + CO2 + 2 H+ <=> 2 Oxidized ferredoxin + Pyruvate + CoA (R01196, EC 1.2.7.1, 1.2.7.11). Catalysed by 2-oxoglutarate/2-oxoacid ferredoxin oxidoreductase subunit alpha: AXF13_14930; 2-oxoglutarate/2-oxoacid ferredoxin oxidoreductase subunit beta: AXF13_14935; pyruvate-ferredoxin/flavodoxin oxidoreductase: AXF13_15615. Alternatively: Pyruvate + CoA + Oxidized flavodoxin <=> Acetyl-CoA + CO2 + Reduced flavodoxin (R10866, EC 1.2.8.1). Catalysed by pyruvate-ferredoxin/flavodoxin oxidoreductase: AXF13_15615.
(2) Pyruvate => Phosphoenolpyruvate. ATP + Pyruvate + H2O <=> AMP + Phosphoenolpyruvate + Orthophosphate (R00199, EC 2.7.9.2). Catalysed by pyruvate, water dikinase: AXF13_05175, AXF13_05160, AXF13_02595, AXF13_06500.
(3) Phosphoenolpyruvate => Oxaloacetate. Reaction R00345. No gene is listed for this step.
Alternative to steps 2-3: Pyruvate => Oxaloacetate. ATP + Pyruvate + HCO3- <=> ADP + Orthophosphate + Oxaloacetate (R00344, EC 6.4.1.1). Catalysed by pyruvate carboxylase: AXF13_06505.
(4) Oxaloacetate => (S)-Malate. Reaction R00342. No gene is listed for this step.
(5) (S)-Malate <=> Fumarate. (S)-Malate <=> Fumarate + H2O (R01082, EC 4.2.1.2). Catalysed by fumarate hydratase subunit alpha: AXF13_15125, AXF13_13565; fumarate hydratase subunit beta: AXF13_15130.
(6) Fumarate <=> Succinate. Quinone + Succinate <=> Hydroquinone + Fumarate (R02164, EC 1.3.5.1). Catalysed by succinate dehydrogenase flavoprotein subunit: AXF13_15140; succinate dehydrogenase iron-sulfur subunit: AXF13_13555; succinate dehydrogenase membrane anchor subunit: AXF13_13550; succinate dehydrogenase flavoprotein subunit: AXF13_13545; succinate dehydrogenase iron-sulfur subunit: frdB (AXF13_15145); succinate dehydrogenase subunit C: AXF13_15135.
(7) Succinate => Succinyl-CoA. ATP + Succinate + CoA <=> ADP + Orthophosphate + Succinyl-CoA (R00405, EC 6.2.1.5). Catalysed by succinyl-CoA synthetase alpha subunit: AXF13_03930; succinyl-CoA synthetase beta subunit: AXF13_03925.
(8) Succinyl-CoA => 2-Oxoglutarate. 2 Reduced ferredoxin + Succinyl-CoA + CO2 + 2 H+ <=> 2 Oxidized ferredoxin + 2-Oxoglutarate + CoA (R01197, EC 1.2.7.11, 1.2.7.3). Catalysed by 2-oxoglutarate/2-oxoacid ferredoxin oxidoreductase subunit alpha: AXF13_14930; 2-oxoglutarate/2-oxoacid ferredoxin oxidoreductase subunit beta: AXF13_14935; 2-oxoglutarate ferredoxin oxidoreductase subunit delta: AXF13_14925; 2-oxoglutarate ferredoxin oxidoreductase subunit gamma: AXF13_14940.
(9) 2-Oxoglutarate => Isocitrate. Isocitrate + NADP+ <=> 2-Oxoglutarate + CO2 + NADPH + H+ (R00267, EC 1.1.1.42). Catalysed by isocitrate dehydrogenase: AXF13_13155.
(10) Isocitrate => cis-Aconitate. Isocitrate <=> cis-Aconitate + H2O (R01900, EC 4.2.1.3). Catalysed by aconitate hydratase: AXF13_13165.
(11) cis-Aconitate => Citrate. Citrate <=> cis-Aconitate + H2O (R01325, EC 4.2.1.3). Catalysed by aconitate hydratase: AXF13_13165.
(12) Citrate => (3S)-Citryl-CoA. Reaction R01322. No gene is listed for this step.
(13) (3S)-Citryl-CoA => Oxaloacetate + Acetyl-CoA. Reaction R00354. No gene is listed for this step.

[Further reactions]
Acetyl-CoA => Malonyl-CoA. ATP + Acetyl-CoA + HCO3- <=> ADP + Orthophosphate + Malonyl-CoA (R00742, EC 6.4.1.2). Catalysed by acetyl-CoA carboxylase carboxyl transferase subunit alpha: AXF13_00330.
CO2 => CO. CO + H2O + 2 Oxidized ferredoxin <=> CO2 + 2 Reduced ferredoxin + 2 H+ (R07157, EC 1.2.7.4). Catalysed by anaerobic carbon-monoxide dehydrogenase iron sulfur subunit: AXF13_11625.
10-Formyltetrahydrofolate => 5,10-Methenyltetrahydrofolate. 5,10-Methenyltetrahydrofolate + H2O <=> 10-Formyltetrahydrofolate + H+ (R01655, EC 3.5.4.9). Catalysed by methylenetetrahydrofolate dehydrogenase (NADP+) / methenyltetrahydrofolate cyclohydrolase: AXF13_15045.
5,10-Methenyltetrahydrofolate => 5,10-Methylenetetrahydrofolate. 5,10-Methylenetetrahydrofolate + NADP+ <=> 5,10-Methenyltetrahydrofolate + NADPH (R01220, EC 1.5.1.5). Catalysed by methylenetetrahydrofolate dehydrogenase (NADP+) / methenyltetrahydrofolate cyclohydrolase: AXF13_15045.
5,10-Methylenetetrahydrofolate => 5-Methyltetrahydrofolate. 5-Methyltetrahydrofolate + NAD+ <=> 5,10-Methylenetetrahydrofolate + NADH + H+ (R07168, EC 1.5.1.54). Catalysed by methylenetetrahydrofolate reductase (NADH): AXF13_11440.
Acetate => Acetyl-CoA. ATP + Acetate + CoA <=> AMP + Diphosphate + Acetyl-CoA (R00235, EC 6.2.1.1). Catalysed by acetyl-CoA synthetase: AXF13_10380.

[Modules complete in this genome]
Phosphate acetyltransferase-acetate kinase pathway, acetyl-CoA => acetate (M00579)
